KBase model GCF_000222305.1: Cysteine and methionine metabolism
Organism: Borreliella bissettiae DN127
5 reactions and 4 genes.
The model file names no subsystems; reactions are grouped by the subsystem or pathway that their identifiers have in BiGG, VMH, KEGG or MetaCyc, so a group may be only a fragment of its pathway.

1. Methylthioadenosine methylthioribohydrolase, EC 3.2.2.16, 3.2.2.9
   H2O + 5-Methylthioadenosine <=> Adenine + 5-Methylthio-D-ribose  (cytosol)
   Genes: BBIDN127_RS01825 and BBIDN127_RS02910 and BBIDN127_RS06490

2. S-Adenosyl-L-homocysteine homocysteinylribohydrolase, EC 3.2.2.9
   H2O + S-Adenosyl-homocysteine <=> Adenine + S-Ribosylhomocysteine  (cytosol)
   Genes: BBIDN127_RS01825 and BBIDN127_RS02910 and BBIDN127_RS06490

3. L-Cysteine hydrogen-sulfide-lyase (deaminating; pyruvate-forming), EC 4.1.99.1, 4.4.1.1, 4.4.1.28
   NH3 + Pyruvate + H+ + H2S => H2O + L-Cysteine  (cytosol)

4. 5-Methyltetrahydrofolate:L-homocysteine S-methyltransferase, EC 2.1.1.13
   Homocysteine + 5-Methyltetrahydrofolate => L-Methionine + Tetrahydrofolate  (cytosol)

5. ATP:L-methionine S-adenosyltransferase, EC 2.5.1.6
   H2O + ATP + L-Methionine => Phosphate + PPi + S-Adenosyl-L-methionine + H+  (cytosol)
   Genes: BBIDN127_RS01830